Purine salvage in Claveliimonas bilis c-25

Genome GCF_020892095.1 (Clostridia); 3 of 5 orthologous groups present.

- XapA, Purine nucleoside phosphorylase (COG0005; EC 2.4.2.1): EUBC25_RS09215 (WP_230105199.1, 271 aa)
  (1) a purine D-ribonucleoside + phosphate = a purine nucleobase + alpha-D-ribose 1-phosphate. (2) a purine 2'-deoxy-D-ribonucleoside + phosphate = a purine nucleobase + 2-deoxy-alpha-D-ribose 1-phosphate
- Apt, Adenine/guanine phosphoribosyltransferases (COG0503; EC 2.4.2.7): EUBC25_RS01600 (WP_230106511.1, 174 aa), EUBC25_RS03990 (WP_230106924.1, 195 aa)
  AMP + diphosphate = 5-phospho-alpha-D-ribose 1-diphosphate + adenine
- HptA, Hypoxanthine-guanine phosphoribosyltransferase (COG0634; EC 2.4.2.8): EUBC25_RS07755 (WP_230104945.1, 175 aa)
  IMP + diphosphate = hypoxanthine + 5-phospho-alpha-D-ribose 1-diphosphate
Not found in this genome: DeoD (COG0813), Hpt1 (COG2236)
